L-isoleucine biosynthesis in Enterovirga aerilata

Class: Amino-acid biosynthesis. Proteins placed by automatic annotation (unreviewed entries).

Sub-pathway: 2-oxobutanoate from L-threonine
Step 1 of 1: threonine ammonia-lyase (EC 4.3.1.19). Genes: ilvA (HJG44_21545, A0A849IFM9)
  L-threonine = 2-oxobutanoate + NH4(+) [RHEA:22108]

Sub-pathway: L-isoleucine from 2-oxobutanoate
Step 1 of 4: acetolactate synthase (EC 2.2.1.6). Genes: HJG44_03410 (A0A849I1I1), ilvN (HJG44_19545, A0A849IF11)
  2 pyruvate + H(+) = (2S)-2-acetolactate + CO2 [RHEA:25249]
Step 2 of 4: ketol-acid reductoisomerase (NADP(+)) (EC 1.1.1.86); ketol-acid reductoisomerase [NAD(P)(+)] (EC 1.1.1.383). Genes: ilvC (HJG44_05020, A0A849I5T2)
  (2R)-2,3-dihydroxy-3-methylbutanoate + NADP(+) = (2S)-2-acetolactate + NADPH + H(+) [RHEA:22068]
  (2R,3R)-2,3-dihydroxy-3-methylpentanoate + NADP(+) = (S)-2-ethyl-2-hydroxy-3-oxobutanoate + NADPH + H(+) [RHEA:13493]
Step 3 of 4: dihydroxy-acid dehydratase (EC 4.2.1.9). Genes: ilvD (HJG44_05625, A0A849HWG2)
  (2R)-2,3-dihydroxy-3-methylbutanoate = 3-methyl-2-oxobutanoate + H2O [RHEA:24809]
  (2R,3R)-2,3-dihydroxy-3-methylpentanoate = (S)-3-methyl-2-oxopentanoate + H2O [RHEA:27694]
Step 3 of 4: dihydroxy-acid dehydratase (EC 4.2.1.9). Genes: ilvD (HJG44_17990, A0A849I4A4)
  (2R,3R)-2,3-dihydroxy-3-methylpentanoate = (S)-3-methyl-2-oxopentanoate + H2O [RHEA:27694]
  (2R)-2,3-dihydroxy-3-methylbutanoate = 3-methyl-2-oxobutanoate + H2O [RHEA:24809]
Step 4 of 4: branched-chain-amino-acid transaminase (EC 2.6.1.42). Genes: ilvE (HJG44_18705, A0A849I4M1)
  L-valine + 2-oxoglutarate = 3-methyl-2-oxobutanoate + L-glutamate [RHEA:24813]
  L-isoleucine + 2-oxoglutarate = (S)-3-methyl-2-oxopentanoate + L-glutamate [RHEA:24801]
  L-leucine + 2-oxoglutarate = 4-methyl-2-oxopentanoate + L-glutamate [RHEA:18321]
